Organism: Homo sapiens

Predicted complexes listed under this subunit:
[this subunit], ADCK5 [hu.MAP3]
[this subunit], ADCK5, IL19 [hu.MAP3]

Subunit: ZMPSTE24